Pathway: Phosphonate and phosphinate metabolism - Plantibacter sp. PA-3-X8
KEGG pathway plap00440
Organism: Plantibacter sp. PA-3-X8 (Prokaryotes > Bacteria > Actinomycetota > Plantibacter)
The steps and any description are KEGG's general ones. This genome's genes are matched to them by orthology.
Only part of this genome's gene assignments is listed here.
Class: Metabolism > Metabolism of other amino acids

[Reactions]
  N-Monomethyl-2-aminoethylphosphonate => Phosphonoacetaldehyde. N-Monomethyl-2-aminoethylphosphonate + Oxygen + H2O <=> Phosphonoacetaldehyde + Methylamine + Hydrogen peroxide (R13384, EC 1.5.3.27). Catalysed by 2-(methylaminoethyl)phosphonate oxidase: EAO79_08155.
  2-Aminoethylphosphonate => Phosphonoacetaldehyde. 2-Aminoethylphosphonate + Oxygen + H2O <=> Phosphonoacetaldehyde + Ammonia + Hydrogen peroxide (R13389, EC 1.5.3.27). Catalysed by 2-(methylaminoethyl)phosphonate oxidase: EAO79_08155.
